# Carbohydrate digestion and absorption - Rousettus aegyptiacus (Egyptian rousette)
KEGG pathway ray04973
Organism: Rousettus aegyptiacus (Egyptian rousette) (Eukaryotes > Animals > Mammals > Chiroptera)
Derived from the reference map by orthology, which does not show that the pathway is active here.
Class: Organismal Systems > Digestive system

Interactions and regulation (reference wiring, genes placed by orthology):
Key: -> activation, -| inhibition, => induced expression, =| repressed expression, --- binding, -+- dissociation, ..> indirect effect, -/- lost interaction, ... state change.
D-Fructose -> PIK3R1 group (PIK3R1, PIK3R2, PIK3CB, PIK3CA, PIK3CD, 107517899 [PIK3R1_2_3])
PIK3R1 group -> Phosphatidylinositol-3,4,5-trisphosphate
Phosphatidylinositol-3,4,5-trisphosphate -> AKT1/AKT3/AKT2
AKT1/AKT3/AKT2 -> 107520166 [SLC2A5] (indirect effect)
the complex of TAS1R2 + TAS1R3 -> GNAT3
GNAT3 -> PLCB3 group (PLCB3, PLCB1, PLCB2, PLCB4)
PLCB3 group -> Diacylglycerol
Diacylglycerol -> PRKCB
PRKCB -> SLC2A2 (indirect effect)

Genes:
HK2 (107502916): hexokinase-2 [K00844; EC 2.7.1.1]
HK1 (107504088): hexokinase-1 isoform X1 [K00844; EC 2.7.1.1]
HKDC1 (107504095): hexokinase HKDC1 [K00844; EC 2.7.1.1]
HK3 (107517523): hexokinase-3 isoform X1 [K00844; EC 2.7.1.1]
PIK3CB (107513958): phosphatidylinositol 4,5-bisphosphate 3-kinase catalytic subunit beta isoform isoform X1 [K00922; EC 2.7.1.153]
PIK3CA (107517828): phosphatidylinositol 4,5-bisphosphate 3-kinase catalytic subunit alpha isoform [K00922; EC 2.7.1.153]
PIK3CD (107520152): phosphatidylinositol 4,5-bisphosphate 3-kinase catalytic subunit delta isoform isoform X1 [K00922; EC 2.7.1.153]
G6PC3 (107508131): glucose-6-phosphatase 3 isoform X1 [K01084; EC 3.1.3.9]
G6PC1 (107513849): glucose-6-phosphatase [K01084; EC 3.1.3.9]
G6PC2 (107521046): glucose-6-phosphatase 2 [K01084; EC 3.1.3.9]
107504398: pancreatic alpha-amylase [K01176; EC 3.2.1.1]
SI (107519382): LOW QUALITY PROTEIN: sucrase-isomaltase, intestinal [K01203; EC 3.2.1.48, 3.2.1.10]
LCT (107511200): lactase-phlorizin hydrolase [K01229; EC 3.2.1.108, 3.2.1.62]
FXYD2 (107505043): sodium/potassium-transporting ATPase subunit gamma isoform X1 [K01538]
ATP1A1 (107499819): sodium/potassium-transporting ATPase subunit alpha-1 isoform X1 [K01539; EC 7.2.2.13]
ATP1A3 (107502600): sodium/potassium-transporting ATPase subunit alpha-3 [K01539; EC 7.2.2.13]
ATP1A2 (107507949): sodium/potassium-transporting ATPase subunit alpha-2 isoform X1 [K01539; EC 7.2.2.13]
ATP1A4 (107507966): sodium/potassium-transporting ATPase subunit alpha-4 [K01539; EC 7.2.2.13]
ATP1B4 (107498709): protein ATP1B4 isoform X1 [K01540]
ATP1B3 (107509410): LOW QUALITY PROTEIN: sodium/potassium-transporting ATPase subunit beta-3 [K01540]
ATP1B1 (107512755): sodium/potassium-transporting ATPase subunit beta-1 [K01540]
ATP1B2 (107515690): sodium/potassium-transporting ATPase subunit beta-2 [K01540]
PIK3R1 (107498704): phosphatidylinositol 3-kinase regulatory subunit alpha isoform X1 [K02649]
107517899: phosphoinositide-3-kinase regulatory subunit alpha/beta/delta [K02649]
PIK3R2 (107521668): phosphatidylinositol 3-kinase regulatory subunit beta isoform X1 [K02649]
AKT1 (107498395): RAC-alpha serine/threonine-protein kinase [K04456; EC 2.7.11.1]
AKT3 (107513978): RAC-gamma serine/threonine-protein kinase isoform X1 [K04456; EC 2.7.11.1]
AKT2 (107521783): RAC-beta serine/threonine-protein kinase isoform X1 [K04456; EC 2.7.11.1]
TAS1R2 (107501779): taste receptor type 1 member 2 [K04625]
TAS1R3 (107510702): taste receptor type 1 member 3 [K04626]
CACNA1D (107516535): voltage-dependent L-type calcium channel subunit alpha-1D isoform X12 [K04851]
PLCB3 (107497081): 1-phosphatidylinositol 4,5-bisphosphate phosphodiesterase beta-3 [K05858; EC 3.1.4.11]
PLCB1 (107506114): 1-phosphatidylinositol 4,5-bisphosphate phosphodiesterase beta-1 isoform X1 [K05858; EC 3.1.4.11]
PLCB2 (107514464): 1-phosphatidylinositol 4,5-bisphosphate phosphodiesterase beta-2 isoform X1 [K05858; EC 3.1.4.11]
PLCB4 (107519930): 1-phosphatidylinositol 4,5-bisphosphate phosphodiesterase beta-4 isoform X1 [K05858; EC 3.1.4.11]
SLC2A2 (107501411): solute carrier family 2, facilitated glucose transporter member 2 isoform X1 [K07593]
107520166: solute carrier family 2, facilitated glucose transporter member 5 isoform X1 [K08143]
SLC37A4 (107507916): glucose-6-phosphate exchanger SLC37A4 isoform X2 [K08171]
107514213: maltase-glucoamylase, intestinal-like [K12047; EC 3.2.1.20, 3.2.1.3]
MGAM (107516912): LOW QUALITY PROTEIN: maltase-glucoamylase, intestinal [K12047; EC 3.2.1.20, 3.2.1.3]
107516970: probable maltase-glucoamylase 2 [K12047; EC 3.2.1.20, 3.2.1.3]
SLC5A1 (107502396): sodium/glucose cotransporter 1 isoform X1 [K14158]
107506330: sodium/glucose cotransporter 1-like [K14158]
PRKCB (107516091): protein kinase C beta type isoform X1 [K19662; EC 2.7.11.13]
GNAT3 (107518175): guanine nucleotide-binding protein G(t) subunit alpha 3 [K19729]
